Pathway: Selenocompound metabolism - Pyrococcus horikoshii
KEGG pathway pho00450
Organism: Pyrococcus horikoshii (Prokaryotes > Archaea > Methanobacteriota > Pyrococcus)
Derived from the reference map by orthology, which does not show that the pathway is active here.
Class: Metabolism > Metabolism of other amino acids

Reactions:
* L-Selenocysteine => L-Selenocystathionine. O-Phosphorylhomoserine + L-Selenocysteine <=> L-Selenocystathionine + Orthophosphate (R04944, EC 2.5.1.48). Catalysed by cystathionine gamma-synthase: PH1093.
* Selenohomocysteine => L-Selenomethionine. Selenohomocysteine + 5-Methyltetrahydropteroyltri-L-glutamate <=> L-Selenomethionine + Tetrahydropteroyltri-L-glutamate (R09365, EC 2.1.1.14). Catalysed by 5-methyltetrahydropteroyltriglutamate--homocysteine methyltransferase: PH1089, PH1090.
* L-Selenomethionine => Selenomethionyl-tRNA(Met). ATP + L-Selenomethionine + tRNA(Met) <=> AMP + Diphosphate + Selenomethionyl-tRNA(Met) (R04773, EC 6.1.1.10). Catalysed by methionyl-tRNA synthetase: PH0993.
* L-Selenocysteine => L-Selenocystathionine. O-Succinyl-L-homoserine + L-Selenocysteine <=> L-Selenocystathionine + Succinate (R04946, EC 2.5.1.48). Catalysed by cystathionine gamma-synthase: PH1093.
* Selenite => Hydrogen selenide. Hydrogen selenide + 3 NADP+ + 3 H2O <=> Selenite + 3 NADPH + 5 H+ (R03596, EC 1.8.1.9). Catalysed by thioredoxin reductase (NADPH): PH1426.
* Methylselenic acid => Methaneselenol. 2 NADPH + 2 H+ + Methylselenic acid <=> 2 NADP+ + 2 H2O + Methaneselenol (R09372, EC 1.8.1.9). Catalysed by thioredoxin reductase (NADPH): PH1426.
